Hydrogen sulfide biosynthesis in Streptomyces toyocaensis

Class: Sulfur metabolism. Proteins placed by automatic annotation (unreviewed entries).

Sub-pathway: sulfite from sulfate
Step 2 of 3: adenylyl-sulfate kinase (EC 2.7.1.25). Genes: cysC (BU52_00310, A0A081XY99)
  adenosine 5'-phosphosulfate + ATP = 3'-phosphoadenylyl sulfate + ADP + H(+) [RHEA:24152]
